One subsystem of EMBL GEMs Streptomyces viridochromogenes DSM 40736, a genome-scale metabolic model of Streptomyces viridochromogenes DSM 40736: 58 reactions and 19 genes.
The model file names no subsystems; reactions are grouped by the subsystem or pathway that their identifiers have in BiGG, VMH, KEGG or MetaCyc, so a group may be only a fragment of its pathway.

reaction | equation | compartment | EC | gene rule | PMID
2-acyl-glycerophospho-ethanolamine acyltransferase (n-C12:0) | 2-Acyl-sn-glycero-3-phosphoethanolamine (n-C12:0) + ATP + Dodecanoate (n-C12:0) → AMP + Phosphatidylethanolamine (didodecanoyl, n-C12:0) + Diphosphate | cytosol | - | WP_003988534.1 or WP_003989667.1 | -
2-acyl-glycerophospho-ethanolamine acyltransferase (n-C14:0) | 2-Acyl-sn-glycero-3-phosphoethanolamine (n-C14:0) + ATP + Tetradecanoate (n-C14:0) → AMP + Phosphatidylethanolamine (ditetradecanoyl, n-C14:0) + Diphosphate | cytosol | - | WP_003988534.1 or WP_003989667.1 | -
2-acyl-glycerophospho-ethanolamine acyltransferase (n-C14:1) | 2-Acyl-sn-glycero-3-phosphoethanolamine (n-C14:1) + ATP + Tetradecenoate (n-C14:1) → AMP + Phosphatidylethanolamine (ditetradec-7-enoyl, n-C14:1) + Diphosphate | cytosol | - | WP_003988534.1 or WP_003989667.1 | -
2-acyl-glycerophospho-ethanolamine acyltransferase (n-C16:0) | 2-Acyl-sn-glycero-3-phosphoethanolamine (n-C16:0) + ATP + Hexadecanoate (n-C16:0) → AMP + Phosphatidylethanolamine (dihexadecanoyl, n-C16:0) + Diphosphate | cytosol | 2.3.1.40 | WP_003988534.1 or WP_003989667.1 | -
2-acyl-glycerophospho-ethanolamine acyltransferase (n-C16:1) | 2-Acyl-sn-glycero-3-phosphoethanolamine (n-C16:1) + ATP + Hexadecenoate (n-C16:1) → AMP + Phosphatidylethanolamine (dihexadec-9enoyl, n-C16:1) + Diphosphate | cytosol | - | WP_003988534.1 or WP_003989667.1 | -
2-acyl-glycerophospho-glycerol acyltransferase (n-C12:0) | 2-Acyl-sn-glycero-3-phosphoglycerol (n-C12:0) + ATP + Dodecanoate (n-C12:0) → AMP + Phosphatidylglycerol (didodecanoyl, n-C12:0) + Diphosphate | cytosol | - | WP_003988534.1 or WP_003989667.1 | -
2-acyl-glycerophospho-glycerol acyltransferase (n-C14:0) | 2-Acyl-sn-glycero-3-phosphoglycerol (n-C14:0) + ATP + Tetradecanoate (n-C14:0) → AMP + Phosphatidylglycerol (ditetradecanoyl, n-C14:0) + Diphosphate | cytosol | - | WP_003988534.1 or WP_003989667.1 | -
2-acyl-glycerophospho-glycerol acyltransferase (n-C14:1) | 2-Acyl-sn-glycero-3-phosphoglycerol (n-C14:1) + ATP + Tetradecenoate (n-C14:1) → AMP + Phosphatidylglycerol (ditetradec-7-enoyl, n-C14:1) + Diphosphate | cytosol | - | WP_003988534.1 or WP_003989667.1 | -
2-acyl-glycerophospho-glycerol acyltransferase (n-C16:0) | 2-Acyl-sn-glycero-3-phosphoglycerol (n-C16:0) + ATP + Hexadecanoate (n-C16:0) → AMP + Phosphatidylglycerol (dihexadecanoyl, n-C16:0) + Diphosphate | cytosol | - | WP_003988534.1 or WP_003989667.1 | -
2-acyl-glycerophospho-glycerol acyltransferase (n-C16:1) | 2-Acyl-sn-glycero-3-phosphoglycerol (n-C16:1) + ATP + Hexadecenoate (n-C16:1) → AMP + Phosphatidylglycerol (dihexadec-9-enoyl, n-C16:1) + Diphosphate | cytosol | - | WP_003988534.1 or WP_003989667.1 | -
Acyl-(acyl carrier protein):phosphate acyltransferase (C18:0) | H+ + Octadecanoyl-ACP (n-C18:0ACP) + Phosphate → Acyl carrier protein + Octadecanoyl-phosphate (n-C18:0) | cytosol | - | - | -
Acylphosphatase (C18:0) | H2O + Octadecanoyl-phosphate (n-C18:0) → 2 H+ + Octadecanoate (n-C18:0) + Phosphate | cytosol | - | WP_003993244.1 | -
2-acyl-glycerophospho-ethanolamine acyltransferase (n-C18:0) | 2-Acyl-sn-glycero-3-phosphoethanolamine (n-C18:0) + ATP + Octadecanoate (n-C18:0) → AMP + Phosphatidylethanolamine (dioctadecanoyl, n-C18:0) + Diphosphate | cytosol | 2.3.1.40 | WP_003988534.1 or WP_003989667.1 | -
2-acyl-glycerophospho-glycerol acyltransferase (n-C18:0) | 2-Acyl-sn-glycero-3-phosphoglycerol (n-C18:0) + ATP + Octadecanoate (n-C18:0) → AMP + Phosphatidylglycerol (dioctadecanoyl, n-C18:0) + Diphosphate | cytosol | - | WP_003988534.1 or WP_003989667.1 | -
Acyl-(acyl carrier protein):phosphate acyltransferase (C18:1) | H+ + Cis-octadec-11-enoyl-[acyl-carrier protein] (n-C18:1) + Phosphate → Acyl carrier protein + Octadecanoyl-phosphate (n-C18:1) | cytosol | - | - | -
Acylphosphatase (C18:1) | H2O + Octadecanoyl-phosphate (n-C18:1) → 2 H+ + Octadecenoate (n-C18:1) + Phosphate | cytosol | - | WP_003993244.1 | -
2-acyl-glycerophospho-ethanolamine acyltransferase (n-C18:1) | 2-Acyl-sn-glycero-3-phosphoethanolamine (n-C18:1) + ATP + Octadecenoate (n-C18:1) → AMP + Phosphatidylethanolamine (dioctadec-11-enoyl, n-C18:1) + Diphosphate | cytosol | - | WP_003988534.1 or WP_003989667.1 | -
2-acyl-glycerophospho-glycerol acyltransferase (n-C18:1) | 2-Acyl-sn-glycero-3-phosphoglycerol (n-C18:1) + ATP + Octadecenoate (n-C18:1) → AMP + Phosphatidylglycerol (dioctadec-11-enoyl, n-C18:1) + Diphosphate | cytosol | - | WP_003988534.1 or WP_003989667.1 | -
Aldose reductase (acetol) | Acetol + H+ + Nicotinamide adenine dinucleotide - reduced → (R)-Propane-1,2-diol + Nicotinamide adenine dinucleotide | cytosol | - | - | -
Diacylglycerol kinase (n-C12:0) | 1,2-Diacyl-sn-glycerol (didodecanoyl, n-C12:0) + ATP → ADP + H+ + 1,2-didodecanoyl-sn-glycerol 3-phosphate | cytosol | - | WP_003992874.1 | -
Diacylglycerol kinase (n-C14:0) | 1,2-Diacyl-sn-glycerol (ditetradecanoyl, n-C14:0) + ATP → ADP + H+ + 1,2-ditetradecanoyl-sn-glycerol 3-phosphate | cytosol | - | WP_003992874.1 | -
Diacylglycerol kinase (n-C18:1) | 1,2-Diacyl-sn-glycerol (dioctadec-11-enoyl, n-C18:1) + ATP → ADP + H+ + 1,2-dioctadec-11-enoyl-sn-glycerol 3-phosphate | cytosol | - | WP_003992874.1 | -
Glycerophosphodiester phosphodiesterase (Glycerophosphocholine) | Sn-Glycero-3-phosphocholine + H2O → Choline + Glycerol 3-phosphate + H+ | cytosol | 3.1.4.46 | WP_003989491.1 or WP_003994148.1 | -
Glycerol-3-phosphate acyltransferase (C16:0) | Glycerol 3-phosphate + Palmitoyl-ACP (n-C16:0ACP) → 1-hexadecanoyl-sn-glycerol 3-phosphate + Acyl carrier protein | cytosol | 2.3.1.15 | - | -
1-hexadecanoyl-sn-glycerol 3-phosphate O-acyltransferase (n-C16:0) | 1-hexadecanoyl-sn-glycerol 3-phosphate + Palmitoyl-ACP (n-C16:0ACP) → Acyl carrier protein + 1,2-dihexadecanoyl-sn-glycerol 3-phosphate | cytosol | 2.3.1.51 | WP_003988701.1 | -
CDP-diacylglycerol synthetase (n-C16:0) | CTP + H+ + 1,2-dihexadecanoyl-sn-glycerol 3-phosphate → CDP-1,2-dihexadecanoylglycerol + Diphosphate | cytosol | 2.7.7.41 | WP_003993279.1 | -
CDPPT160 | CDP-1,2-dihexadecanoylglycerol + Myo-Inositol → CMP + H+ + Phosphatidyl 1D myo inositol | cytosol | - | WP_039932077.1 | -
Phosphatidylglycerol synthase (n-C16:0) | CDP-1,2-dihexadecanoylglycerol + Glycerol 3-phosphate → CMP + H+ + Phosphatidylglycerophosphate (dihexadecanoyl, n-C16:0) | cytosol | 2.7.8.5 | WP_003988858.1 or WP_003993393.1 | -
Phosphatidate phosphatase (n-C16:0) | H2O + 1,2-dihexadecanoyl-sn-glycerol 3-phosphate → 1,2-Diacyl-sn-glycerol (dihexadecanoyl, n-C16:0) + Phosphate | cytosol | 3.1.3.4 | WP_003994307.1 | -
Diacylglycerol kinase (n-C16:0) | 1,2-Diacyl-sn-glycerol (dihexadecanoyl, n-C16:0) + ATP → ADP + H+ + 1,2-dihexadecanoyl-sn-glycerol 3-phosphate | cytosol | 2.7.1.107 | WP_003992874.1 or WP_039933714.1 | -
Glycerol-3-phosphate dehydrogenase (NAD) | Glycerol 3-phosphate + Nicotinamide adenine dinucleotide ⇌ Dihydroxyacetone phosphate + H+ + Nicotinamide adenine dinucleotide - reduced | cytosol | 1.1.1.94 | WP_003991294.1 or WP_003993211.1 | -
Glycerol 3 phosphate dehydrogenase  menaquinone 7 | Glycerol 3-phosphate + Menaquinone 7 → Dihydroxyacetone phosphate + Menaquinol 7 | cytosol | - | WP_003989137.1 | -
Glycerophosphodiester phosphodiesterase (Glycerophosphoethanolamine) | Sn-Glycero-3-phosphoethanolamine + H2O → Ethanolamine + Glycerol 3-phosphate + H+ | cytosol | 3.1.4.46 | WP_003988895.1 or WP_003989038.1 or WP_003989491.1 or WP_003991411.1 or WP_003994148.1 | -
Glycerophosphodiester phosphodiesterase (Glycerophosphoglycerol) | Glycerophosphoglycerol + H2O → Glycerol + Glycerol 3-phosphate + H+ | cytosol | 3.1.4.46 | WP_003989491.1 | -
Glycerophosphodiester phosphodiesterase (Glycerophosphoinositol) | Sn-Glycero-3-phospho-1-inositol + H2O → Glycerol 3-phosphate + H+ + Myo-Inositol | cytosol | 3.1.4.44 | WP_003989491.1 | -
Glycerophosphodiester phosphodiesterase (Glycerophosphoinositol) | Sn-Glycero-3-phospho-1-inositol + H2O → Glycerol 3-phosphate + H+ + Myo-Inositol | periplasm | 3.1.4.44 | - | -
Phosphatidate phosphatase (periplasmic, n-C12:0) | H2O + 1,2-didodecanoyl-sn-glycerol 3-phosphate → 1,2-Diacyl-sn-glycerol (didodecanoyl, n-C12:0) + Phosphate | periplasm | - | - | -
Phosphatidate phosphatase (periplasmic, n-C14:0) | H2O + 1,2-ditetradecanoyl-sn-glycerol 3-phosphate → 1,2-Diacyl-sn-glycerol (ditetradecanoyl, n-C14:0) + Phosphate | periplasm | - | - | -
Phosphatidate phosphatase (periplasmic, n-C16:0) | H2O + 1,2-dihexadecanoyl-sn-glycerol 3-phosphate → 1,2-Diacyl-sn-glycerol (dihexadecanoyl, n-C16:0) + Phosphate | periplasm | 3.1.3.4 | - | -
Phosphatidate phosphatase (periplasmic, n-C18:1) | H2O + 1,2-dioctadec-11-enoyl-sn-glycerol 3-phosphate → 1,2-Diacyl-sn-glycerol (dioctadec-11-enoyl, n-C18:1) + Phosphate | periplasm | - | - | -
Phosphatidylglycerol phosphate phosphatase (periplasm, n-C16:0) | H2O + Phosphatidylglycerophosphate (dihexadecanoyl, n-C16:0) → Phosphatidylglycerol (dihexadecanoyl, n-C16:0) + Phosphate | periplasm | 3.1.3.27 | - | -
Phospholipase A1 (phosphatidylglycerol, n-C16:0) (periplasm) | H2O + Phosphatidylglycerol (dihexadecanoyl, n-C16:0) → 2-Acyl-sn-glycero-3-phosphoglycerol (n-C16:0) + H+ + Hexadecanoate (n-C16:0) | periplasm | - | - | -
Phospholipase A2 (phosphatidylglycerol, n-C16:0) (periplasm) | H2O + Phosphatidylglycerol (dihexadecanoyl, n-C16:0) → 1-Acyl-sn-glycero-3-phosphoglycerol (n-C16:0) + H+ + Hexadecanoate (n-C16:0) | periplasm | - | - | -
Lysophospholipase L1 (2-acylglycerophosphoglycerol, n-C16:0) (periplasm) | 1-Acyl-sn-glycero-3-phosphoglycerol (n-C16:0) + H2O → Glycerophosphoglycerol + H+ + Hexadecanoate (n-C16:0) | periplasm | - | - | -
Phospholipase A1 (phosphatidylethanolamine, n-C12:0) (periplasm) | H2O + Phosphatidylethanolamine (didodecanoyl, n-C12:0) → 2-Acyl-sn-glycero-3-phosphoethanolamine (n-C12:0) + Dodecanoate (n-C12:0) + H+ | periplasm | - | - | -
Phospholipase A1 (phosphatidylethanolamine, n-C14:0) (periplasm) | H2O + Phosphatidylethanolamine (ditetradecanoyl, n-C14:0) → 2-Acyl-sn-glycero-3-phosphoethanolamine (n-C14:0) + H+ + Tetradecanoate (n-C14:0) | periplasm | - | - | -
Phospholipase A1 (phosphatidylethanolamine, n-C14:1) (periplasm) | H2O + Phosphatidylethanolamine (ditetradec-7-enoyl, n-C14:1) → 2-Acyl-sn-glycero-3-phosphoethanolamine (n-C14:1) + H+ + Tetradecenoate (n-C14:1) | periplasm | - | - | -
Phospholipase A1 (phosphatidylethanolamine, n-C16:0) (periplasm) | H2O + Phosphatidylethanolamine (dihexadecanoyl, n-C16:0) → 2-Acyl-sn-glycero-3-phosphoethanolamine (n-C16:0) + H+ + Hexadecanoate (n-C16:0) | periplasm | 3.1.1.32 | - | -
Phospholipase A1 (phosphatidylethanolamine, n-C16:1) (periplasm) | H2O + Phosphatidylethanolamine (dihexadec-9enoyl, n-C16:1) → 2-Acyl-sn-glycero-3-phosphoethanolamine (n-C16:1) + H+ + Hexadecenoate (n-C16:1) | periplasm | - | - | -
Phospholipase A1 (phosphatidylethanolamine, n-C18:0) (periplasm) | H2O + Phosphatidylethanolamine (dioctadecanoyl, n-C18:0) → 2-Acyl-sn-glycero-3-phosphoethanolamine (n-C18:0) + H+ + Octadecanoate (n-C18:0) | periplasm | 3.1.1.32 | - | -
Phospholipase A1 (phosphatidylethanolamine, n-C18:1) (periplasm) | H2O + Phosphatidylethanolamine (dioctadec-11-enoyl, n-C18:1) → 2-Acyl-sn-glycero-3-phosphoethanolamine (n-C18:1) + H+ + Octadecenoate (n-C18:1) | periplasm | - | - | -
Phospholipase A1 (phosphatidylglycerol, n-C12:0) (periplasm) | H2O + Phosphatidylglycerol (didodecanoyl, n-C12:0) → 2-Acyl-sn-glycero-3-phosphoglycerol (n-C12:0) + Dodecanoate (n-C12:0) + H+ | periplasm | - | - | -
Phospholipase A1 (phosphatidylglycerol, n-C14:0) (periplasm) | H2O + Phosphatidylglycerol (ditetradecanoyl, n-C14:0) → 2-Acyl-sn-glycero-3-phosphoglycerol (n-C14:0) + H+ + Tetradecanoate (n-C14:0) | periplasm | - | - | -
Phospholipase A1 (phosphatidylglycerol, n-C14:1) (periplasm) | H2O + Phosphatidylglycerol (ditetradec-7-enoyl, n-C14:1) → 2-Acyl-sn-glycero-3-phosphoglycerol (n-C14:1) + H+ + Tetradecenoate (n-C14:1) | periplasm | - | - | -
Phospholipase A1 (phosphatidylglycerol, n-C16:1) (periplasm) | H2O + Phosphatidylglycerol (dihexadec-9-enoyl, n-C16:1) → 2-Acyl-sn-glycero-3-phosphoglycerol (n-C16:1) + H+ + Hexadecenoate (n-C16:1) | periplasm | - | - | -
Phospholipase A1 (phosphatidylglycerol, n-C18:0) (periplasm) | H2O + Phosphatidylglycerol (dioctadecanoyl, n-C18:0) → 2-Acyl-sn-glycero-3-phosphoglycerol (n-C18:0) + H+ + Octadecanoate (n-C18:0) | periplasm | - | - | -
Phospholipase A1 (phosphatidylglycerol, n-C18:1) (periplasm) | H2O + Phosphatidylglycerol (dioctadec-11-enoyl, n-C18:1) → 2-Acyl-sn-glycero-3-phosphoglycerol (n-C18:1) + H+ + Octadecenoate (n-C18:1) | periplasm | - | - | -
Sulfite reductase | 5 H+ + 3 Nicotinamide adenine dinucleotide - reduced + Sulfite → 3 H2O + Hydrogen sulfide + 3 Nicotinamide adenine dinucleotide | cytosol | - | - | -

Genes: WP_003988534.1, WP_003989667.1, WP_003988701.1, WP_003993244.1, WP_039932077.1, WP_003992874.1, WP_039933714.1, WP_003993279.1, WP_003991294.1, WP_003993211.1, WP_003989137.1, WP_003989491.1, WP_003994148.1, WP_003988895.1, WP_003989038.1, WP_003991411.1, WP_003994307.1, WP_003988858.1, WP_003993393.1

Subsystem: Glycerophospholipid metabolism